Organism: Dethiosulfatarculus sandiegensis. Proteins placed by automatic annotation (unreviewed entries).

Sub-pathway: CMP-3-deoxy-D-manno-octulosonate from 3-deoxy-D-manno-octulosonate and CTP
Step 1 of 1: 3-deoxy-manno-octulosonate cytidylyltransferase (EC 2.7.7.38). Genes: kdsB (X474_09020, A0A0D2HUQ0)
  3-deoxy-alpha-D-manno-oct-2-ulosonate + CTP = CMP-3-deoxy-beta-D-manno-octulosonate + diphosphate [RHEA:23448]

Pathway: CMP-3-deoxy-D-manno-octulosonate biosynthesis (nucleotide-sugar biosynthesis) in Dethiosulfatarculus sandiegensis.
